Pathway: Terpenoid backbone biosynthesis - Myxococcus stipitatus
KEGG pathway msd00900
Organism: Myxococcus stipitatus (Prokaryotes > Bacteria > Myxococcota > Myxococcus)
Genes are placed on KEGG's reference pathway by orthology. The organism may not use every step.
Only part of this genome's gene assignments is listed here.
Class: Metabolism > Metabolism of terpenoids and polyketides

[C10-C20 isoprenoid biosynthesis, bacteria (module M00364, partly present)]
Step 1: Dimethylallyl diphosphate + Isopentenyl diphosphate => Geranyl diphosphate. Dimethylallyl diphosphate + Isopentenyl diphosphate <=> Diphosphate + Geranyl diphosphate (R01658, EC 2.5.1.1). Catalysed by geranylgeranyl diphosphate synthase, type II: MYSTI_05094.
Step 2: Geranyl diphosphate + Isopentenyl diphosphate => trans,trans-Farnesyl diphosphate. Geranyl diphosphate + Isopentenyl diphosphate <=> Diphosphate + trans,trans-Farnesyl diphosphate (R02003, EC 2.5.1.10). Catalysed by geranylgeranyl diphosphate synthase, type II: MYSTI_05094.
Step 3: trans,trans-Farnesyl diphosphate + Isopentenyl diphosphate => Geranylgeranyl diphosphate. trans,trans-Farnesyl diphosphate + Isopentenyl diphosphate <=> Diphosphate + Geranylgeranyl diphosphate (R02061, EC 2.5.1.29). Catalysed by geranylgeranyl diphosphate synthase, type II: MYSTI_05094.

[Further reactions]
  Acetyl-CoA <=> Acetoacetyl-CoA. 2 Acetyl-CoA <=> CoA + Acetoacetyl-CoA (R00238, EC 2.3.1.9). Catalysed by acetyl-CoA C-acetyltransferase: MYSTI_04126, MYSTI_04819, MYSTI_04977, MYSTI_06123.
  Acetoacetyl-CoA + Acetyl-CoA => (S)-3-Hydroxy-3-methylglutaryl-CoA. (S)-3-Hydroxy-3-methylglutaryl-CoA + CoA <=> Acetyl-CoA + H2O + Acetoacetyl-CoA (R01978, EC 2.3.3.10). Catalysed by hydroxymethylglutaryl-CoA synthase: MYSTI_03691.
  (R)-Mevalonate => (R)-5-Phosphomevalonate. ATP + (R)-Mevalonate <=> ADP + (R)-5-Phosphomevalonate (R02245, EC 2.7.1.36). Catalysed by mevalonate kinase: MYSTI_05504.
  trans,trans-Farnesyl diphosphate => di-trans,poly-cis-Undecaprenyl diphosphate. trans,trans-Farnesyl diphosphate + 8 Isopentenyl diphosphate <=> di-trans,poly-cis-Undecaprenyl diphosphate + 8 Diphosphate (R06447, EC 2.5.1.31). Catalysed by undecaprenyl diphosphate synthase: MYSTI_02946.
